Thhalv10014069m.g targets
Eutrema salsugineum, PlantRegMap

Method: promoter motif matches that lie in conserved elements or pass the FunTFBS conservation filter

Targets with a functional binding site (FunTFBS) (26):
Thhalv10000217m.g, Thhalv10000386m.g, Thhalv10000657m.g, Thhalv10003241m.g, Thhalv10003634m.g, Thhalv10003894m.g, Thhalv10004415m.g, Thhalv10005957m.g, Thhalv10005967m.g, Thhalv10007497m.g, Thhalv10010482m.g, Thhalv10010606m.g, Thhalv10012540m.g, Thhalv10014724m.g, Thhalv10015145m.g, Thhalv10016195m.g, Thhalv10016568m.g, Thhalv10016727m.g, Thhalv10018459m.g, Thhalv10019146m.g, Thhalv10019204m.g, Thhalv10020294m.g, Thhalv10021442m.g, Thhalv10021855m.g, Thhalv10024264m.g,
Thhalv10026171m.g

Targets with a motif in a conserved element (61):
Thhalv10001013m.g, Thhalv10001454m.g, Thhalv10001632m.g, Thhalv10002045m.g, Thhalv10002605m.g, Thhalv10003264m.g, Thhalv10004235m.g, Thhalv10004423m.g, Thhalv10004613m.g, Thhalv10004677m.g, Thhalv10005093m.g, Thhalv10005179m.g, Thhalv10005918m.g, Thhalv10006858m.g, Thhalv10007673m.g, Thhalv10008353m.g, Thhalv10008576m.g, Thhalv10009171m.g, Thhalv10011361m.g, Thhalv10011848m.g, Thhalv10012050m.g, Thhalv10013014m.g, Thhalv10013274m.g, Thhalv10013978m.g, Thhalv10014775m.g,
Thhalv10014828m.g, Thhalv10014864m.g, Thhalv10016429m.g, Thhalv10016551m.g, Thhalv10016642m.g, Thhalv10016729m.g, Thhalv10017393m.g, Thhalv10017394m.g, Thhalv10017822m.g, Thhalv10018225m.g, Thhalv10018683m.g, Thhalv10019285m.g, Thhalv10020528m.g, Thhalv10020829m.g, Thhalv10020875m.g, Thhalv10021129m.g, Thhalv10021539m.g, Thhalv10021708m.g, Thhalv10021806m.g, Thhalv10023716m.g, Thhalv10023950m.g, Thhalv10024015m.g, Thhalv10024262m.g, Thhalv10024661m.g, Thhalv10024980m.g,
Thhalv10025494m.g, Thhalv10025556m.g, Thhalv10025799m.g, Thhalv10026014m.g, Thhalv10026267m.g, Thhalv10026298m.g, Thhalv10026383m.g, Thhalv10026945m.g, Thhalv10027624m.g, Thhalv10028413m.g, Thhalv10029514m.g
